Organism: Gorilla gorilla gorilla. Proteins placed by automatic annotation (unreviewed entries).

Sub-pathway: L-glutamate 5-semialdehyde from L-glutamate
Step 2 of 2: glutamate-5-semialdehyde dehydrogenase (EC 1.2.1.41); glutamate 5-kinase (EC 2.7.2.11). Genes: ALDH18A1 (G3R9U3)
  L-glutamate 5-semialdehyde + phosphate + NADP(+) = L-glutamyl 5-phosphate + NADPH + H(+) [RHEA:19541]
  L-glutamate + ATP = L-glutamyl 5-phosphate + ADP [RHEA:14877]

Sub-pathway: L-glutamate 5-semialdehyde from L-ornithine
Step 1 of 1: ornithine aminotransferase (EC 2.6.1.13). Genes: OAT (G3QEX8)
  a 2-oxocarboxylate + L-ornithine = L-glutamate 5-semialdehyde + an L-alpha-amino acid [RHEA:13877]
  L-ornithine + 2-oxoglutarate = L-glutamate 5-semialdehyde + L-glutamate [RHEA:25160]

Sub-pathway: L-proline from L-glutamate 5-semialdehyde
Step 1 of 1: pyrroline-5-carboxylate reductase (EC 1.5.1.2). Genes: PYCR1 (A0A2I2YKA6), PYCR2 (A0A2I2YPU5)
  L-proline + NAD(+) = (S)-1-pyrroline-5-carboxylate + NADH + 2 H(+) [RHEA:14105]
  L-proline + NADP(+) = (S)-1-pyrroline-5-carboxylate + NADPH + 2 H(+) [RHEA:14109]
Step 1 of 1: pyrroline-5-carboxylate reductase (EC 1.5.1.2). Genes: PYCR3 (G3QIY3), PYCR2 (G3R1T4), PYCR1 (G3RDM4)
  L-proline + NADP(+) = (S)-1-pyrroline-5-carboxylate + NADPH + 2 H(+) [RHEA:14109]
  L-proline + NAD(+) = (S)-1-pyrroline-5-carboxylate + NADH + 2 H(+) [RHEA:14105]

Not placed at a step:
Other members. Genes: PYCR1 (A0A2I2YNM5), ENSGGOG00000042305.1 (A0A2I2YXK7)

Pathway: L-proline biosynthesis (amino-acid biosynthesis) in Gorilla gorilla gorilla.
